Organism: Vanilla planifolia
Source: MapMan bin assignment (PLAZA 5.0)

Genes assigned to this bin (1):
- HPP92_020725

MapMan bin: Solute transport > carrier-mediated transport > TOC superfamily > transport protein (NiCoT)
Identifier: 24.2.6.3
Parent bin: Solute transport > carrier-mediated transport > TOC superfamily
